Organism: Acer truncatum
Source: MapMan bin assignment (PLAZA 5.0)

Genes assigned to this bin (1):
- Atru.chr1.2258

MapMan bin: RNA processing > RNA modification > tRNA methylation > tRNA guanosine-methyltransferase (TRM10)
Identifier: 16.5.7.11
Parent bin: RNA processing > RNA modification > tRNA methylation
